Organism: Vigna radiata

Inferred computationally, by protein orthology, from the curated rice pathway; names of forms and residue numbers follow that pathway's proteins.

Steps in order:

Step 1: Ent-kaurenoic acid oxidase
Reaction: ent-kaurenoate + O2 + NADPH + H+ => ent-7-alpha-hydroxykaurenoate + H2O + NADP+
Takes place in: cytosol
Catalysed by: Homologues of Ent-kaurenoic acid oxidase (LOC_OS06G02019.1), ent-kaurenoic acid monooxygenase activity (EC 1.14.14.107)
Where:
  ent-kaurenoate = ent-kaur-16-en-19-oic acid
  ent-7-alpha-hydroxykaurenoate = ent-7alpha-hydroxykaur-16-en-19-oic acid
  Homologues of Ent-kaurenoic acid oxidase (LOC_OS06G02019.1) = any of LOC106774855, LOC106774485
Followed by: step 2

Step 2: ent-7-alpha-hydroxykaurenoate+NADPH+H++O2->GA12-aldehyde+NADP++H2O
Reaction: ent-7-alpha-hydroxykaurenoate + NADPH + H+ + O2 => GA12-aldehyde + NADP+ + H2O
Takes place in: cytosol
Catalysed by: Homologues of Ent-kaurenoic acid oxidase (LOC_OS06G02019.1), obsolete ent-7-alpha-hydroxykaurenoate oxidase activity
Where:
  GA12-aldehyde = gibberellin A12 aldehyde
Followed by: step 3

Step 3: GA12-aldehyde+NADPH+O2->GA12+NADP++H2O
Reaction: GA12-aldehyde + NADPH + H+ + O2 => GA12 + NADP+ + H2O
Takes place in: cytosol
Catalysed by: Homologues of Ent-kaurenoic acid oxidase (LOC_OS06G02019.1), obsolete gibberellin 12-aldehyde oxidase activity
Where:
  GA12 = gibberellin A12

Participating genes (2): LOC106774485, LOC106774855

Pathway: GA12 biosynthesis
Plant Reactome R-VRA-1119557; GO: gibberellin 12 biosynthetic process (GO:0033470)

Part of: Hormone signaling, transport, and metabolism